Pathway: Purine metabolism - Mycoplasmopsis felis
KEGG pathway mfel00230
Organism: Mycoplasmopsis felis (Prokaryotes > Bacteria > Mycoplasmatota > Mycoplasmopsis)
The steps and any description are KEGG's general ones. This genome's genes are matched to them by orthology.
Class: Metabolism > Nucleotide metabolism

Reactions:
* Inosine <=> Hypoxanthine. Inosine + Orthophosphate <=> Hypoxanthine + alpha-D-Ribose 1-phosphate (R01863, EC 2.4.2.1). Catalysed by purine-nucleoside phosphorylase: JPM2_0770.
* AMP <=> ADP. ATP + AMP <=> 2 ADP (R00127, EC 2.7.4.3). Catalysed by adenylate kinase: adk (JPM2_0300).
* GMP <=> GDP. ATP + GMP <=> ADP + GDP (R00332, EC 2.7.4.8). Catalysed by guanylate kinase: gmk (JPM2_1550).
* Guanosine <=> Guanine. Guanosine + Orthophosphate <=> Guanine + alpha-D-Ribose 1-phosphate (R02147, EC 2.4.2.1). Catalysed by purine-nucleoside phosphorylase: JPM2_0770.
* D-Ribose 5-phosphate => 5-Phospho-alpha-D-ribose 1-diphosphate. ATP + D-Ribose 5-phosphate <=> AMP + 5-Phospho-alpha-D-ribose 1-diphosphate (R01049, EC 2.7.6.1). Catalysed by ribose-phosphate pyrophosphokinase: prsA (JPM2_6890).
* 1-(5'-Phosphoribosyl)-5-amino-4-imidazolecarboxamide <=> 5-Amino-4-imidazolecarboxyamide. 1-(5'-Phosphoribosyl)-5-amino-4-imidazolecarboxamide + Diphosphate <=> 5-Amino-4-imidazolecarboxyamide + 5-Phospho-alpha-D-ribose 1-diphosphate (R04378, EC 2.4.2.7). Catalysed by adenine phosphoribosyltransferase: apt (JPM2_1040).
* Hypoxanthine => IMP. IMP + Diphosphate <=> Hypoxanthine + 5-Phospho-alpha-D-ribose 1-diphosphate (R01132, EC 2.4.2.8). Catalysed by hypoxanthine phosphoribosyltransferase: hprT (JPM2_0100).
* Adenine <=> Deoxyadenosine. Deoxyadenosine + Orthophosphate <=> Adenine + 2-Deoxy-D-ribose 1-phosphate (R02557, EC 2.4.2.1). Catalysed by purine-nucleoside phosphorylase: JPM2_0770.
* dAMP <=> dADP. ATP + dAMP <=> ADP + dADP (R01547, EC 2.7.4.3). Catalysed by adenylate kinase: adk.
* Deoxyinosine <=> Hypoxanthine. Deoxyinosine + Orthophosphate <=> Hypoxanthine + 2-Deoxy-D-ribose 1-phosphate (R02748, EC 2.4.2.1). Catalysed by purine-nucleoside phosphorylase: JPM2_0770.
* AMP <=> Adenine. AMP + Diphosphate <=> Adenine + 5-Phospho-alpha-D-ribose 1-diphosphate (R00190, EC 2.4.2.7). Catalysed by adenine phosphoribosyltransferase: apt.
* Adenosine <=> Adenine. Adenosine + Orthophosphate <=> Adenine + alpha-D-Ribose 1-phosphate (R01561, EC 2.4.2.1). Catalysed by purine-nucleoside phosphorylase: JPM2_0770.
* Xanthine => Xanthosine 5'-phosphate. Xanthosine 5'-phosphate + Diphosphate <=> Xanthine + 5-Phospho-alpha-D-ribose 1-diphosphate (R02142, EC 2.4.2.8). Catalysed by hypoxanthine phosphoribosyltransferase: hprT.
* Xanthosine <=> Xanthine. Xanthosine + Orthophosphate <=> Xanthine + alpha-D-Ribose 1-phosphate (R02297, EC 2.4.2.1). Catalysed by purine-nucleoside phosphorylase: JPM2_0770.
* ATP => 3',5'-Cyclic AMP. ATP <=> 3',5'-Cyclic AMP + Diphosphate (R00089, EC 4.6.1.1). Catalysed by adenylate cyclase, class 2: JPM2_6240.
* Guanine => GMP. GMP + Diphosphate <=> Guanine + 5-Phospho-alpha-D-ribose 1-diphosphate (R01229, EC 2.4.2.8). Catalysed by hypoxanthine phosphoribosyltransferase: hprT.
* dGMP <=> dGDP. ATP + dGMP <=> ADP + dGDP (R02090, EC 2.7.4.8). Catalysed by guanylate kinase: gmk.
* dZMP => dZDP. dZMP + ATP <=> dZDP + ADP (R12852, EC 2.7.4.8). Catalysed by guanylate kinase: gmk.
* Deoxyguanosine <=> Guanine. Deoxyguanosine + Orthophosphate <=> Guanine + 2-Deoxy-D-ribose 1-phosphate (R01969, EC 2.4.2.1). Catalysed by purine-nucleoside phosphorylase: JPM2_0770.
* GTP => 3',5'-Cyclic GMP. GTP <=> 3',5'-Cyclic GMP + Diphosphate (R00434, EC 4.6.1.1). Catalysed by adenylate cyclase, class 2: JPM2_6240.
* alpha-D-Ribose 1-phosphate <=> D-Ribose 5-phosphate (R01057, EC 5.4.2.7). Catalysed by phosphopentomutase: deoB (JPM2_3780).
* 2',3'-Cyclic AMP => 3'-AMP. 2',3'-Cyclic AMP + H2O <=> 3'-AMP (R03537, EC 3.1.4.16). Catalysed by 2',3'-cyclic-nucleotide 2'-phosphodiesterase: JPM2_0280.
* 2',3'-Cyclic GMP => Guanosine 3'-phosphate. 2',3'-Cyclic GMP + H2O <=> Guanosine 3'-phosphate (R05135, EC 3.1.4.16). Catalysed by 2',3'-cyclic-nucleotide 2'-phosphodiesterase: JPM2_0280.

Modules complete in this genome:
* PRPP biosynthesis, ribose-5P => PRPP (M00005)
